Organism: Mus musculus (translated from human by orthology)

Regulation collected from pathway and interaction resources:
Ar (Androgen receptor) regulates transcription of [this gene product] [HTRIdb; PMID 20610535]
Foxp3 (Forkhead box protein P3) regulates transcription of [this gene product] [HTRIdb; PMID 20554955]

Target: Sp6
Identifier: Q9ESX2
Protein name: Transcription factor Sp6